# Cell wall organisation > cell wall proteins > hydroxyproline-rich glycoprotein activities > extensin activities > extensin glycosylation > extensin beta-1,3-arabinofuranosyltransferase (XEG113)

Organism: Actinidia chinensis
Source: MapMan bin assignment (PLAZA 5.0)

Genes assigned to this bin (1):
- Actinidia01250

Identifier: 21.4.1.3.3.3
Parent bin: Cell wall organisation > cell wall proteins > hydroxyproline-rich glycoprotein activities > extensin activities > extensin glycosylation
